# Carbon fixation in photosynthetic organisms - Pannonibacter phragmitetus
KEGG pathway pphr00710
Organism: Pannonibacter phragmitetus (Prokaryotes > Bacteria > Alphaproteobacteria > Pannonibacter)
The steps and any description are KEGG's general ones. This genome's genes are matched to them by orthology.
Class: Metabolism > Energy metabolism

## Reductive pentose phosphate cycle (Calvin cycle) (module M00165, complete in this genome)
Step 1: CO2 + D-Ribulose 1,5-bisphosphate => 3-Phospho-D-glycerate. D-Ribulose 1,5-bisphosphate + CO2 + H2O <=> 2 3-Phospho-D-glycerate (R00024, EC 4.1.1.39). Catalysed by ribulose-bisphosphate carboxylase large chain: rbcL (APZ00_13055); ribulose-bisphosphate carboxylase small chain: APZ00_13050.
Step 2: 3-Phospho-D-glycerate => 3-Phospho-D-glyceroyl phosphate. ATP + 3-Phospho-D-glycerate <=> ADP + 3-Phospho-D-glyceroyl phosphate (R01512, EC 2.7.2.3). Catalysed by phosphoglycerate kinase: pgk (APZ00_09470), pgk (APZ00_13065).
Step 3: 3-Phospho-D-glyceroyl phosphate => D-Glyceraldehyde 3-phosphate. D-Glyceraldehyde 3-phosphate + Orthophosphate + NAD+ <=> 3-Phospho-D-glyceroyl phosphate + NADH + H+ (R01061, EC 1.2.1.12). Catalysed by glyceraldehyde 3-phosphate dehydrogenase (phosphorylating): gapA (APZ00_09480).
Step 4: D-Glyceraldehyde 3-phosphate <=> Glycerone phosphate (R01015, EC 5.3.1.1). Catalysed by triosephosphate isomerase (TIM): APZ00_17975.
Step 5: D-Glyceraldehyde 3-phosphate + Glycerone phosphate => D-Fructose 1,6-bisphosphate. D-Fructose 1,6-bisphosphate <=> Glycerone phosphate + D-Glyceraldehyde 3-phosphate (R01068, EC 4.1.2.13). Catalysed by fructose-bisphosphate aldolase, class II: APZ00_09465, APZ00_13060.
Step 6: D-Fructose 1,6-bisphosphate => D-Fructose 6-phosphate. D-Fructose 1,6-bisphosphate + H2O <=> D-Fructose 6-phosphate + Orthophosphate (R00762, EC 3.1.3.11). Catalysed by fructose-1,6-bisphosphatase I: APZ00_13080; fructose-1,6-bisphosphatase II / sedoheptulose-1,7-bisphosphatase: glpX (APZ00_16435).
Step 7: D-Fructose 6-phosphate + D-Glyceraldehyde 3-phosphate <=> D-Erythrose 4-phosphate + D-Xylulose 5-phosphate (R01067, EC 2.2.1.1). Catalysed by transketolase: APZ00_09485, APZ00_13070.
Step 8: D-Erythrose 4-phosphate + Glycerone phosphate => Sedoheptulose 1,7-bisphosphate. Sedoheptulose 1,7-bisphosphate <=> Glycerone phosphate + D-Erythrose 4-phosphate (R01829, EC 4.1.2.13). Catalysed by fructose-bisphosphate aldolase, class II: APZ00_09465, APZ00_13060.
Step 9: From the product of step 7: D-Erythrose 4-phosphate + D-Fructose 6-phosphate => Sedoheptulose 7-phosphate + D-Glyceraldehyde 3-phosphate. Sedoheptulose 7-phosphate + D-Glyceraldehyde 3-phosphate <=> D-Erythrose 4-phosphate + D-Fructose 6-phosphate (R08575, EC 2.2.1.2). Catalysed by transaldolase: APZ00_05720.
Step 10: From the product of step 8: Sedoheptulose 1,7-bisphosphate => Sedoheptulose 7-phosphate. Sedoheptulose 1,7-bisphosphate + H2O <=> Sedoheptulose 7-phosphate + Orthophosphate (R01845, EC 3.1.3.11, 3.1.3.37). Catalysed by fructose-1,6-bisphosphatase II / sedoheptulose-1,7-bisphosphatase: glpX.
Step 11: Sedoheptulose 7-phosphate + D-Glyceraldehyde 3-phosphate <=> D-Ribose 5-phosphate + D-Xylulose 5-phosphate (R01641, EC 2.2.1.1). Catalysed by transketolase: APZ00_09485, APZ00_13070.
Step 12: D-Ribose 5-phosphate <=> D-Ribulose 5-phosphate (R01056, EC 5.3.1.6). Catalysed by ribose 5-phosphate isomerase A: APZ00_22650.
Step 13: From the product of step 11: D-Xylulose 5-phosphate => D-Ribulose 5-phosphate. D-Ribulose 5-phosphate <=> D-Xylulose 5-phosphate (R01529, EC 5.1.3.1). Catalysed by ribulose-phosphate 3-epimerase: APZ00_09840, APZ00_13040.
Step 14: D-Ribulose 5-phosphate => D-Ribulose 1,5-bisphosphate. ATP + D-Ribulose 5-phosphate <=> ADP + D-Ribulose 1,5-bisphosphate (R01523, EC 2.7.1.19). Catalysed by phosphoribulokinase: APZ00_13075.

## CAM (Crassulacean acid metabolism), light (module M00169, complete in this genome)
Step 1: (S)-Malate <=> Pyruvate + CO2. (S)-Malate + NADP+ <=> Pyruvate + CO2 + NADPH + H+ (R00216, EC 1.1.1.40). Catalysed by malate dehydrogenase (oxaloacetate-decarboxylating)(NADP+): APZ00_00850, APZ00_06410.
Step 2: Pyruvate => Phosphoenolpyruvate. ATP + Pyruvate + Orthophosphate <=> AMP + Phosphoenolpyruvate + Diphosphate (R00206, EC 2.7.9.1). Catalysed by pyruvate, orthophosphate dikinase: APZ00_15680.

## Further reactions
- Oxaloacetate => (S)-Malate. (S)-Malate + NAD+ <=> Oxaloacetate + NADH + H+ (R00342, EC 1.1.1.37). Catalysed by malate dehydrogenase: APZ00_05485.
- Oxaloacetate => Phosphoenolpyruvate. ATP + Oxaloacetate <=> ADP + Phosphoenolpyruvate + CO2 (R00341, EC 4.1.1.49). Catalysed by phosphoenolpyruvate carboxykinase (ATP): APZ00_05665.

## Modules complete in this genome
- Reductive pentose phosphate cycle (Calvin cycle) (M00165)
- CAM (Crassulacean acid metabolism), light (M00169)
